# Aminopropylcadaverine Biosynthesis (SMP0471471, PW492047)

Organism: Neisseria subflava NJ9703
Category: Metabolite Pathway / Metabolic
Propagated by homology from SMP0002053

## Description
Aminopropylcadaverine, a polyamine, is the final product of aminopropylcadaverine biosynthesis pathway. Polyamines are involved in protein synthesis, DNA and RNA related processes, as well as the facilitation of cell stress resistance and membrane integrity; therefore polyamines are essential for cell growth. In this pathway, L-lysine is produced by lysine biosynthesis, then lysine decarboxylase will convert L-lysine into cadaverine. In the final step, spermidine synthase will catalyze cadaverine and decarboxy-SAM to aminopropylcadaverine as well as 5'-Methylthioadenosine.

## Genes in the diagram
speE

## Compounds and other labels in the diagram
5'-Methylthioadenosine; Aminopropylcadaverine; Cadaverine; Carbon dioxide; Decarboxy-SAM; Hydrogen Ion; L-Lysine